Lipoprotein biosynthesis (signal peptide cleavage) in Sulfitobacter guttiformis

Class: Protein modification. Proteins placed by automatic annotation (unreviewed entries).

Other members. Genes: lspA (C8N30_1933, A0A420DSV2)
